Glycosylphosphatidylinositol (GPI)-anchor biosynthesis - Crassostrea virginica (eastern oyster)
KEGG pathway cvn00563
Organism: Crassostrea virginica (eastern oyster) (Eukaryotes > Animals > other Protostomes > Mollusks)
Derived from the reference map by orthology, which does not show that the pathway is active here.
Class: Metabolism > Glycan biosynthesis and metabolism

Cell surface proteins can be attached to the cell membrane via the glycolipid structure called glycosylphosphatidylinositol (GPI) anchor. Hundreds of GPI-anchored proteins have been identified in many eukaryotes ranging from protozoa and fungi to mammals. All protein-linked GPI anchors share a common core structure, characterized by the substructure Man (a1-4) GlcN (a1-6) myo-inositol-1P-lipid. Biosynthesis of GPI anchors proceeds in three stages: (i) preassembly of a GPI precursor in the ER membrane, (ii) attachment of the GPI to the C-terminus of a newly synthesized protein in the lumen of the ER, and (iii) lipid remodeling and/or carbohydrate side-chain modifications in the ER and the Golgi. Defects of GPI anchor biosynthesis gene result in a genetic disorder, paroxysmal nocturnal hemoglobinuria.

GPI-anchor remodeling (module M00983, complete in this genome)
1) C22970 => C22971. C22970 + H2O <=> C22971 + Hexadecanoic acid (R13398, EC 3.-.-.-). Catalysed by GPI inositol-deacylase: 111120139.
2) C22971 => C22963. C22971 + H2O <=> C22963 + Ethanolamine phosphate (R13399, EC 3.1.-.-). Catalysed by ethanolamine phosphate phosphodiesterase: 111133439, 111137394.
3) C22963 => C22964. C22963 + H2O <=> C22964 + Unsaturated fatty acid (R13394, EC 3.1.1.-). Catalysed by post-GPI attachment to proteins factor 3: 111112583.
4) C22964 => C22965. C22964 + Stearoyl-CoA <=> C22965 + CoA (R13396, EC 2.3.1.-). Catalysed by post-GPI attachment to proteins factor 2: 111123266, 111123267, 111123268, 111123271.

GPI-anchor biosynthesis, core oligosaccharide (module M00065, partly present)
1) 1-Phosphatidyl-D-myo-inositol => (GlcNAc)1 (Ino-P)1. UDP-N-acetyl-D-glucosamine + 1-Phosphatidyl-D-myo-inositol <=> UDP + G00143 (R05916, EC 2.4.1.198). Catalysed by phosphatidylinositol N-acetylglucosaminyltransferase subunit A: 111136158, 111136211; phosphatidylinositol N-acetylglucosaminyltransferase subunit H: 111128504, 111130978; phosphatidylinositol N-acetylglucosaminyltransferase subunit C: 111124611, 111125473; dolichol phosphate-mannose biosynthesis regulatory protein: 111125897.
2) (GlcNAc)1 (Ino-P)1 => (GlcN)1 (Ino-P)1. G00143 + H2O <=> G00144 + Acetate (R05917, EC 3.5.1.89). Catalysed by N-acetylglucosaminylphosphatidylinositol deacetylase: 111132406.
3) (GlcN)1 (Ino-P)1 => (GlcN)1 (Ino(acyl)-P)1. G00144 + Palmitoyl-CoA <=> G00145 + CoA (R05918, EC 2.3.-.-). Catalysed by glucosaminylphosphatidylinositol acyltransferase: 111118609, 111119031.
4) (GlcN)1 (Ino(acyl)-P)1 => (GlcN)1 (Ino(acyl)-P)1 (Man)1. Dolichyl phosphate D-mannose + G00145 <=> Dolichyl phosphate + G00146 (R05919, EC 2.4.1.-). Catalysed by GPI mannosyltransferase 1 subunit M: 111130711, 111136898; GPI mannosyltransferase 1 subunit X: 111117651.
5) (GlcN)1 (Ino(acyl)-P)1 (Man)1 <=> (GlcN)1 (Ino(acyl)-P)1 (Man)2. G00146 + Dolichyl phosphate D-mannose <=> G13128 + Dolichyl phosphate (R12350, EC 2.4.1.-). Catalysed by GPI mannosyltransferase 2: 111119818.
6) (GlcN)1 (Ino(acyl)-P)1 (Man)2 <=> (GlcN)1 (Ino(acyl)-P)1 (Man)2 (EtN)1 (P)1. G13128 + Phosphatidylethanolamine <=> G00148 + 1,2-Diacyl-sn-glycerol (R12351, EC 2.7.-.-). Catalysed by GPI ethanolamine phosphate transferase 1: 111133948.
7) (GlcN)1 (Ino(acyl)-P)1 (Man)2 (EtN)1 (P)1 => (GlcN)1 (Ino(acyl)-P)1 (Man)3 (EtN)1 (P)1. Dolichyl phosphate D-mannose + G00148 <=> Dolichyl phosphate + G00149 (R05922, EC 2.4.1.-). Catalysed by GPI mannosyltransferase 3: 111122333.
8) (GlcN)1 (Ino(acyl)-P)1 (Man)3 (EtN)1 (P)1 => (GlcN)1 (Ino(acyl)-P)1 (Man)3 (EtN)2 (P)2. Phosphatidylethanolamine + G00149 <=> 1,2-Diacyl-sn-glycerol + G13044 (R08107, EC 2.7.-.-). Catalysed by GPI ethanolamine phosphate transferase 2/3 subunit F: 111125177, 111131577; GPI ethanolamine phosphate transferase 3 subunit O: 111129796.
9) (GlcN)1 (Ino(acyl)-P)1 (Man)3 (EtN)2 (P)2 => (GlcN)1 (Ino(acyl)-P)1 (Man)3 (EtN)3 (P)3. Phosphatidylethanolamine + G13044 <=> 1,2-Diacyl-sn-glycerol + G13152 (R12702, EC 2.7.-.-). Catalysed by GPI ethanolamine phosphate transferase 2/3 subunit F: 111125177, 111131577; ethanolamine phosphate transferase 2 subunit G: 111119347.

Further reactions
(GlcN)1 (Ino-P)1 => 6-(alpha-D-glucosaminyl)-1D-myo-inositol. G00144 + H2O <=> 6-(alpha-D-glucosaminyl)-1D-myo-inositol + Phosphatidate (R06623, EC 3.1.4.50). Catalysed by glycosylphosphatidylinositol phospholipase D: 111107846, 111118101, 111118284, 111118285, 111118286, 111119154, 111119995, 111120355, 111120568, 111121275.
Dolichyl phosphate D-mannose + (GlcN)1 (Ino(acyl)-P)1 (Man)3 (EtN)1 (P)1 => (GlcN)1 (Ino(acyl)-P)1 (Man)4 (EtN)1 (P)1. Dolichyl phosphate D-mannose + G00149 <=> Dolichyl phosphate + G00140 (R07129, EC 2.4.1.-). Catalysed by GPI mannosyltransferase 4: 111101711, 111101879.
(GlcN)1 (Ino(acyl)-P)1 (Man)4 (EtN)1 (P)1 + Phosphatidylethanolamine => (GlcN)1 (Ino(acyl)-P)1 (Man)4 (EtN)2 (P)2. Phosphatidylethanolamine + G00140 <=> 1,2-Diacyl-sn-glycerol + G00141 (R05923, EC 2.7.-.-). Catalysed by GPI ethanolamine phosphate transferase 2/3 subunit F: 111125177, 111131577; GPI ethanolamine phosphate transferase 3 subunit O: 111129796.
(GlcN)1 (Ino(acyl)-P)1 (Man)4 (EtN)2 (P)2 + Phosphatidylethanolamine => (GlcN)1 (Ino(acyl)-P)1 (Man)4 (EtN)3 (P)3. Phosphatidylethanolamine + G00141 <=> 1,2-Diacyl-sn-glycerol + G00151 (R05924, EC 2.7.-.-). Catalysed by GPI ethanolamine phosphate transferase 2/3 subunit F: 111125177, 111131577; ethanolamine phosphate transferase 2 subunit G: 111119347.
C22972 => Hexadecanoic acid + C22966. C22972 + H2O <=> C22966 + Hexadecanoic acid (R12687, EC 3.-.-.-). Catalysed by GPI inositol-deacylase: 111120139.
C22966 => C22967. C22966 + H2O <=> C22967 + Unsaturated fatty acid (R13395, EC 3.1.1.-). Catalysed by post-GPI attachment to proteins factor 3: 111112583.

Other genes on the map
111137980: glycosylphosphatidylinositol anchor attachment 1 protein-like [K05289]
111123351: GPI-anchor transamidase-like [K05290]
111125613: GPI-anchor transamidase-like [K05290]
111100972: GPI transamidase component PIG-S-like [K05291]
111099115: GPI transamidase component PIG-T-like [K05292]
111136469: phosphatidylinositol glycan anchor biosynthesis class U protein-like [K05293]

Modules complete in this genome
GPI-anchor remodeling (M00983)
